Isopentenyl diphosphate biosynthesis via DXP pathway in Vibrio mytili

Class: Isoprenoid biosynthesis. Proteins placed by automatic annotation (unreviewed entries).

Sub-pathway: isopentenyl diphosphate from 1-deoxy-D-xylulose 5-phosphate
Step 2 of 6: 2-C-methyl-D-erythritol 4-phosphate cytidylyltransferase (EC 2.7.7.60). Genes: ispD (SU60_18895, A0A0C3DDU2)
  2-C-methyl-D-erythritol 4-phosphate + CTP + H(+) = 4-CDP-2-C-methyl-D-erythritol + diphosphate [RHEA:13429]
Step 3 of 6: 4-(cytidine 5'-diphospho)-2-C-methyl-D-erythritol kinase (EC 2.7.1.148). Genes: ispE (SU60_14625, A0A0C3E764)
  4-CDP-2-C-methyl-D-erythritol + ATP = 4-CDP-2-C-methyl-D-erythritol 2-phosphate + ADP + H(+) [RHEA:18437]
Step 4 of 6: 2-C-methyl-D-erythritol 2,4-cyclodiphosphate synthase (EC 4.6.1.12). Genes: ispF (SU60_18890, A0A0C3HN29)
  4-CDP-2-C-methyl-D-erythritol 2-phosphate = 2-C-methyl-D-erythritol 2,4-cyclic diphosphate + CMP [RHEA:23864]
Step 5 of 6: (E)-4-hydroxy-3-methylbut-2-enyl-diphosphate synthase (flavodoxin) (EC 1.17.7.3). Genes: ispG (SU60_07990, A0A0C3IAL6)
  (2E)-4-hydroxy-3-methylbut-2-enyl diphosphate + oxidized [flavodoxin] + H2O + 2 H(+) = 2-C-methyl-D-erythritol 2,4-cyclic diphosphate + reduced [flavodoxin] [RHEA:43604]
Step 6 of 6: 4-hydroxy-3-methylbut-2-enyl diphosphate reductase (EC 1.17.7.4). Genes: ispH (SU60_19545, A0A0C3E522)
  dimethylallyl diphosphate + 2 oxidized [2Fe-2S]-[ferredoxin] + H2O = (2E)-4-hydroxy-3-methylbut-2-enyl diphosphate + 2 reduced [2Fe-2S]-[ferredoxin] + 2 H(+) [RHEA:24825]
  isopentenyl diphosphate + 2 oxidized [2Fe-2S]-[ferredoxin] + H2O = (2E)-4-hydroxy-3-methylbut-2-enyl diphosphate + 2 reduced [2Fe-2S]-[ferredoxin] + 2 H(+) [RHEA:24488]
